Prephenate biosynthesis in Tepidimonas thermarum

Class: Metabolic intermediate biosynthesis. Proteins placed by automatic annotation (unreviewed entries).

Sub-pathway: prephenate from chorismate
Step 1 of 1: chorismate mutase (EC 5.4.99.5); prephenate dehydratase (EC 4.2.1.51). Genes: pheA (Tther_02308, A0A554WX29)
  chorismate = prephenate [RHEA:13897]
  prephenate + H(+) = 3-phenylpyruvate + CO2 + H2O [RHEA:21648]
